# Chryseobacterium gallinarum DSM 27622

Carbohydrate-active enzymes of this genome, by CAZy family (locus or protein name [GenBank protein]).
Taxonomy ID: 1324352
Lineage: cellular organisms; Bacteria; Pseudomonadati; FCB group; Bacteroidota/Chlorobiota group; Bacteroidota; Flavobacteriia; Flavobacteriales; Weeksellaceae; Chryseobacterium group; Chryseobacterium
Glycoside Hydrolases (GH) in 39 proteins; GlycosylTransferases (GT) in 47 proteins; Carbohydrate Esterases (CE) in 4 proteins; Carbohydrate-Binding Modules (CBM) in 7 proteins

GH2
  OK18_14465 [AKK73644.1]
GH3
  OK18_10745 [AKK73027.1]
  OK18_00255 [AKK71278.1]
  OK18_20285 [AKK74636.1]
GH5+CBM6
  OK18_20175 [AKK74617.1]
GH13
  OK18_04810 [AKK72047.1]
  OK18_01735 [AKK71531.1]
  OK18_03240 [AKK71784.1]
  OK18_15145 [AKK73764.1]
GH16
  OK18_16730 [AKK74028.1]
GH18+CE4+GT2
  OK18_13460 [AKK73474.1]
GH19
  OK18_01040 [AKK71410.1]
GH20
  OK18_14440 [AKK73639.1]
GH23
  OK18_12750 [AKK74927.1]
GH25
  OK18_03740 [AKK71866.1]
GH29
  OK18_16530 [AKK73994.1]
  OK18_00090 [AKK74720.1]
GH30
  OK18_16735 [AKK74029.1]
  OK18_16725 [AKK74027.1]
GH35
  OK18_10215 [AKK74892.1]
GH37
  OK18_03475 [AKK71822.1]
GH43
  OK18_10280 [AKK72957.1]
GH73+CBM50+CBM50
  OK18_01795 [AKK71540.1]
GH92
  OK18_09020 [AKK72746.1]
  OK18_09040 [AKK72749.1]
  OK18_10800 (fragment) [AKK74899.1]
GH97
  OK18_15140 [AKK73763.1]
GH99
  OK18_05290 [AKK72127.1]
GH109
  OK18_00195 [AKK71268.1]
GH125
  OK18_09025 [AKK72747.1]
GH130
  OK18_09015 [AKK72745.1]
GH144
  OK18_20295 [AKK74638.1]
GH163
  OK18_11435 [AKK73146.1]
GH171
  OK18_01650 [AKK74741.1]
GHnc
  OK18_10400 [AKK72979.1]
  OK18_12000 [AKK73235.1]
GT1
  OK18_10345 [AKK72969.1]
GT1+GT1
  OK18_00845 [AKK71376.1]
GT2
  OK18_05575 [AKK72178.1]
  OK18_05585 [AKK72179.1]
  OK18_09140 [AKK72765.1]
  OK18_06240 [AKK72282.1]
  OK18_09515 [AKK72828.1]
  OK18_09560 [AKK72834.1]
  OK18_09525 [AKK72830.1]
  OK18_05600 [AKK72182.1]
  OK18_02620 [AKK71679.1]
  OK18_05450 [AKK72156.1]
  OK18_09505 [AKK72826.1]
  OK18_09455 [AKK72819.1]
  OK18_09500 [AKK74880.1]
  OK18_18365 [AKK74305.1]
  OK18_14115 [AKK73585.1]
  OK18_13050 [AKK73408.1]
  OK18_06100 (fragment) [AKK74805.1]
  OK18_12470 [AKK73317.1]
  OK18_18780 [AKK74382.1]
  OK18_17780 [AKK74208.1]
GT4
  OK18_10740 [AKK73026.1]
  OK18_06580 [AKK72342.1]
  OK18_02605 [AKK71676.1]
  OK18_09430 [AKK72815.1]
  OK18_09450 [AKK72818.1]
  OK18_07830 [AKK72548.1]
  OK18_02595 [AKK71674.1]
  OK18_05595 [AKK72181.1]
  OK18_19305 [AKK74476.1]
  OK18_17770 [AKK74206.1]
GT5
  OK18_18825 [AKK74390.1]
  OK18_12180 (fragment) [AKK73266.1]
GT19
  OK18_05295 [AKK72128.1]
GT28
  OK18_07285 [AKK72457.1]
GT30
  OK18_05460 [AKK72158.1]
GT32
  OK18_19955 [AKK74578.1]
GT35
  OK18_12110 [AKK73256.1]
GT51
  OK18_08645 [AKK72681.1]
  OK18_20440 [AKK74664.1]
GT119
  OK18_08725 [AKK72697.1]
  OK18_07280 [AKK74834.1]
GT122
  OK18_06120 [AKK72262.1]
  OK18_02610 [AKK71677.1]
GTnc
  OK18_01525 [AKK74738.1]
CE4
  OK18_06210 [AKK72277.1]
CE11
  OK18_02515 [AKK71661.1]
CE14
  OK18_05395 [AKK72147.1]
CBM20+CBM20+GH77
  OK18_10590 [AKK73002.1]
CBM48+GH13
  OK18_18830 [AKK74391.1]
CBM50+CBM50+CBM50+CBM50
  OK18_09660 [AKK72854.1]
CBM98+CBM48+GH13
  OK18_06780 [AKK74819.1]